A KEGG organism pathway
Organism: Mucilaginibacter aureus (Prokaryotes > Bacteria > Bacteroidota > Mucilaginibacter)
Projected from a reference pathway through KEGG orthologs, so not all of it need apply to this organism.
Only part of this genome's gene assignments is listed here.

Reaction sequence 1 (genes listed for only part of it)
(1) L-Methionine => S-Adenosyl-L-methionine. Orthophosphate + Diphosphate + S-Adenosyl-L-methionine <=> ATP + L-Methionine + H2O (R00177, EC 2.5.1.6). Catalysed by S-adenosylmethionine synthetase: metK (ACFGVR_05720).
(2) S-Adenosyl-L-methionine => S-Adenosyl-L-homocysteine. Reaction R04858.
(3) S-Adenosyl-L-homocysteine => L-Homocysteine. S-Adenosyl-L-homocysteine + H2O <=> Adenosine + L-Homocysteine (R00192, EC 3.13.2.1). Catalysed by adenosylhomocysteinase: ahcY (ACFGVR_22555).
(4) L-Serine + L-Homocysteine => L-Cystathionine. L-Serine + L-Homocysteine <=> L-Cystathionine + H2O (R01290, EC 4.2.1.22). Catalysed by cystathionine beta-synthase: ACFGVR_21595.

Further reactions
- Tetrahydrofolate <=> 5,10-Methylenetetrahydrofolate. [Protein]-S8-aminomethyldihydrolipoyllysine + Tetrahydrofolate <=> Dihydrolipoylprotein + 5,10-Methylenetetrahydrofolate + Ammonia (R04125, EC 2.1.2.10). Catalysed by glycine cleavage system T protein (aminomethyltransferase): gcvT (ACFGVR_06985).
- 5,10-Methenyltetrahydrofolate => Folinic acid. Folinic acid <=> 5,10-Methenyltetrahydrofolate + H2O (R02300, EC 2.1.2.10). Catalysed by glycine cleavage system T protein (aminomethyltransferase): gcvT.
- 10-Formyltetrahydrofolate => Tetrahydrofolate. 10-Formyltetrahydrofolate + H2O <=> Formate + Tetrahydrofolate (R00944, EC 3.5.1.10). Catalysed by formyltetrahydrofolate deformylase: purU (ACFGVR_03775).
- 10-Formyltetrahydrofolate <=> Tetrahydrofolate. 10-Formyltetrahydrofolate + 1-(5'-Phosphoribosyl)-5-amino-4-imidazolecarboxamide <=> Tetrahydrofolate + 1-(5'-Phosphoribosyl)-5-formamido-4-imidazolecarboxamide (R04560, EC 2.1.2.3). Catalysed by phosphoribosylaminoimidazolecarboxamide formyltransferase / IMP cyclohydrolase: purH (ACFGVR_09475).

Other genes on the map
- lpdA (ACFGVR_08085): dihydrolipoyl dehydrogenase [K00382; EC 1.8.1.4]
- lpdA (ACFGVR_11965): dihydrolipoyl dehydrogenase [K00382; EC 1.8.1.4]

Name of this pathway: One carbon pool by folate - Mucilaginibacter aureus
KEGG pathway maue00670
Class: Metabolism > Metabolism of cofactors and vitamins
